Pathway: Two-component system - Macrococcus armenti
KEGG pathway mary02020
Organism: Macrococcus armenti (Prokaryotes > Bacteria > Bacilli > Macrococcus)
Derived from the reference map by orthology, which does not show that the pathway is active here.
Class: Environmental Information Processing > Signal transduction

Interactions and regulation (reference wiring, genes placed by orthology):
  Orthophosphate is linked to LAU42_07610 [phoR] (relation type not given).
  LAU42_07610 [phoR] activates LAU42_07615 [phoB1] by phosphorylation.
  LAU42_07615 [phoB1] induces expression of LAU42_03035 [ALP].
  LAU42_09490 [vraS] activates LAU42_09485 [vraR] by phosphorylation.
  Oxygen is linked to LAU42_06080 [resE] (relation type not given).
  LAU42_06080 [resE] activates LAU42_06085 [resD] by phosphorylation.
  LAU42_06085 [resD] induces expression of LAU42_04260 [COX15].
  walK activates yycF by phosphorylation.
  Oxygen is linked to LAU42_00770 [nreB] (relation type not given).
  LAU42_00770 [nreB] activates LAU42_00775 [nreC] by phosphorylation.
  LAU42_00775 [nreC] induces expression of LAU42_00785 [narT], LAU42_00765 [nreA], LAU42_00770 [nreB], LAU42_00775 [nreC], LAU42_00745 [narG], narH, narJ and narI.
  Bacitracin is linked to the complex of LAU42_01700 [braE] + LAU42_01695 [braD] (relation type not given).
  LAU42_01370 [arlS]/LAU42_05700 [arlS] activates LAU42_05705 [arlR] by phosphorylation.
  LAU42_03740 [kinD] activates LAU42_06215 [spo0A] by phosphorylation.
  LAU42_00595 [lytS] activates LAU42_00600 [lytT] by phosphorylation.
  LAU42_00600 [lytT] induces expression of lrgA and lrgB.
  D-Glucose 6-phosphate is linked to the complex of LAU42_02135 [hptA] + LAU42_02140 [hptS] (relation type not given).
  LAU42_02140 [hptS] activates LAU42_02145 [hptR] by phosphorylation.
  LAU42_02145 [hptR] induces expression of uhpT.
  LAU42_01700 [braE] activates LAU42_01690 [braS].
  LAU42_01690 [braS] activates LAU42_01685 [braR] by phosphorylation.
  LAU42_01685 [braR] induces expression of LAU42_01695 [braD] and LAU42_01700 [braE].

Genes:
  LAU42_07610: PAS domain-containing protein [K07636; EC 2.7.13.3]
  LAU42_07615: response regulator transcription factor [K07658]
  LAU42_03035: alkaline phosphatase [K01077; EC 3.1.3.1]
  LAU42_06420: PstS family phosphate ABC transporter substrate-binding protein [K02040]
  LAU42_06080: HAMP domain-containing protein [K07651; EC 2.7.13.3]
  LAU42_06085: response regulator transcription factor [K07775]
  LAU42_04260: heme A synthase [K02259; EC 1.17.99.9]
  walK (LAU42_00125): cell wall metabolism sensor histidine kinase WalK [K07652; EC 2.7.13.3]
  yycF (LAU42_00120): response regulator YycF [K07668]
  dnaA (LAU42_00005): chromosomal replication initiator protein DnaA [K02313]
  LAU42_01700: ABC transporter permease [K19084]
  LAU42_01695: ABC transporter ATP-binding protein [K19083]
  LAU42_01690: sensor histidine kinase [K19081; EC 2.7.13.3]
  LAU42_01685: response regulator transcription factor [K19082]
  dltA (LAU42_03265): D-alanine--poly(phosphoribitol) ligase subunit DltA [K03367; EC 6.1.1.13]
  dltB (LAU42_03270): D-alanyl-lipoteichoic acid biosynthesis protein DltB [K03739]
  dltC (LAU42_03275): D-alanine--poly(phosphoribitol) ligase subunit 2 [K14188; EC 6.1.1.13]
  dltD (LAU42_03280): D-alanyl-lipoteichoic acid biosynthesis protein DltD [K03740]
  mprF (LAU42_05480): bifunctional lysylphosphatidylglycerol flippase/synthetase MprF [K14205; EC 2.3.2.3]
  LAU42_00265: M15 family metallopeptidase [K07260; EC 3.4.17.14]
  LAU42_09680: M15 family metallopeptidase [K07260; EC 3.4.17.14]
  LAU42_09685: M15 family metallopeptidase [K07260; EC 3.4.17.14]
  LAU42_01370: cell wall metabolism sensor histidine kinase WalK [K18940; EC 2.7.13.3]
  LAU42_05700: HAMP domain-containing histidine kinase [K18940; EC 2.7.13.3]
  LAU42_05705: response regulator transcription factor [K18941]
  LAU42_03380: kinase-associated lipoprotein B [K06347]
  LAU42_03740: hypothetical protein [K13532; EC 2.7.13.3]
  LAU42_06215: response regulator [K07699]
  LAU42_00595: sensor histidine kinase [K07704; EC 2.7.13.3]
  LAU42_00600: LytTR family transcriptional regulator DNA-binding domain-containing protein [K07705]
  lrgA (LAU42_00605): antiholin-like murein hydrolase modulator LrgA [K05338]
  lrgB (LAU42_00610): antiholin-like protein LrgB [K05339]
  LAU42_00745: nitrate reductase subunit alpha [K00370; EC 1.7.5.1, 1.7.99.-]
  narH (LAU42_00750): nitrate reductase subunit beta [K00371; EC 1.7.5.1, 1.7.99.-]
  narI (LAU42_00760): respiratory nitrate reductase subunit gamma [K00374; EC 1.7.5.1, 1.7.99.-]
  narJ (LAU42_00755): nitrate reductase molybdenum cofactor assembly chaperone [K00373]
  uhpT (LAU42_02150): hexose-6-phosphate:phosphate antiporter [K07784]
  LAU42_00835: fatty acid desaturase [K10255; EC 1.14.19.23, 1.14.19.45]
  LAU42_09490: sensor histidine kinase [K07681; EC 2.7.13.3]
  LAU42_09485: response regulator transcription factor [K07694]
  liaF (LAU42_09495): cell wall-active antibiotics response protein LiaF [K11622]
  LAU42_00770: sensor histidine kinase [K07683; EC 2.7.13.3]
  LAU42_00775: response regulator transcription factor [K07696]
  LAU42_00765: GAF domain-containing protein [K10851]
  LAU42_00785: NarK/NasA family nitrate transporter [K10850]
  glnA (LAU42_05240): type I glutamate--ammonia ligase [K01915; EC 6.3.1.2]
  LAU42_10615: response regulator [K03413]
  LAU42_02135: extracellular solute-binding protein [K25211]
  LAU42_02140: histidine kinase [K25212; EC 2.7.13.3]
  LAU42_02145: response regulator [K25213]
  LAU42_04085: cytochrome ubiquinol oxidase subunit I [K00425; EC 7.1.1.7]
  LAU42_04090: cytochrome d ubiquinol oxidase subunit II [K00426; EC 7.1.1.7]
  wecB (LAU42_10535): UDP-N-acetylglucosamine 2-epimerase (non-hydrolyzing) [K01791; EC 5.1.3.14]
  LAU42_03850: nucleotide sugar dehydrogenase [K02472; EC 1.1.1.336]
